Chorismate biosynthesis in Melaminivora alkalimesophila

Class: Metabolic intermediate biosynthesis. Proteins placed by automatic annotation (unreviewed entries).

Sub-pathway: chorismate from D-erythrose 4-phosphate and phosphoenolpyruvate
Step 1 of 7: 3-deoxy-7-phosphoheptulonate synthase (EC 2.5.1.54). Genes: DFR36_103193 (A0A317RC40), DFR36_102308 (A0A317REA1)
  D-erythrose 4-phosphate + phosphoenolpyruvate + H2O = 7-phospho-2-dehydro-3-deoxy-D-arabino-heptonate + phosphate [RHEA:14717]
Step 2 of 7: 3-dehydroquinate synthase (EC 4.2.3.4). Genes: aroB (DFR36_10139, A0A317RFG1)
  7-phospho-2-dehydro-3-deoxy-D-arabino-heptonate = 3-dehydroquinate + phosphate [RHEA:21968]
Step 3 of 7: 3-dehydroquinate dehydratase (EC 4.2.1.10). Genes: aroQ (DFR36_107102, A0A317RA56)
  3-dehydroquinate = 3-dehydroshikimate + H2O [RHEA:21096]
Step 4 of 7: shikimate dehydrogenase (NADP(+)) (EC 1.1.1.25). Genes: aroE (DFR36_102302, A0A317REI7)
  shikimate + NADP(+) = 3-dehydroshikimate + NADPH + H(+) [RHEA:17737]
Step 5 of 7: shikimate kinase (EC 2.7.1.71). Genes: aroK (DFR36_103285, A0A317RCP4)
  shikimate + ATP = 3-phosphoshikimate + ADP + H(+) [RHEA:13121]
Step 6 of 7: 3-phosphoshikimate 1-carboxyvinyltransferase (EC 2.5.1.19). Genes: aroA (DFR36_11014, A0A317R8L2)
  3-phosphoshikimate + phosphoenolpyruvate = 5-O-(1-carboxyvinyl)-3-phosphoshikimate + phosphate [RHEA:21256]
Step 7 of 7: chorismate synthase (EC 4.2.3.5). Genes: aroC (DFR36_101407, A0A317RFN1)
  5-O-(1-carboxyvinyl)-3-phosphoshikimate = chorismate + phosphate [RHEA:21020]
